Inositol phosphate metabolism - Methanocaldococcus bathoardescens
KEGG pathway mjh00562
Organism: Methanocaldococcus bathoardescens (Prokaryotes > Archaea > Methanobacteriota > Methanocaldococcus)
Genes are placed on KEGG's reference pathway by orthology. The organism may not use every step.
Class: Metabolism > Carbohydrate metabolism

## Reactions
- 1D-myo-Inositol 3-phosphate => myo-Inositol. 1D-myo-Inositol 3-phosphate + H2O <=> myo-Inositol + Orthophosphate (R01187, EC 3.1.3.25). Catalysed by myo-inositol-1(or 4)-monophosphatase: JH146_0768.
- Inositol 1-phosphate => myo-Inositol. Inositol 1-phosphate + H2O <=> myo-Inositol + Orthophosphate (R01185, EC 3.1.3.25). Catalysed by myo-inositol-1(or 4)-monophosphatase: JH146_0768.
- Glycerone phosphate => D-Glyceraldehyde 3-phosphate. D-Glyceraldehyde 3-phosphate <=> Glycerone phosphate (R01015, EC 5.3.1.1). Catalysed by triosephosphate isomerase (TIM): JH146_0144.
- myo-Inositol 4-phosphate => myo-Inositol. myo-Inositol 4-phosphate + H2O <=> myo-Inositol + Orthophosphate (R01186, EC 3.1.3.25). Catalysed by myo-inositol-1(or 4)-monophosphatase: JH146_0768.
